Protein export - Mergibacter septicus
KEGG pathway msep03060
Organism: Mergibacter septicus (Prokaryotes > Bacteria > other Gammaproteobacteria > Mergibacter)
Genes are placed on KEGG's reference pathway by orthology. The organism may not use every step.
Only part of this genome's gene assignments is listed here.
Class: Genetic Information Processing > Folding, sorting and degradation

Genes
  ffs (CEP49_03650): signal recognition particle 4.5S RNA [K01983]
  CEP49_01590: preprotein translocase subunit SecA [K03070; EC 7.4.2.8]
  secD (CEP49_02690): preprotein translocase subunit SecD [K03072]
  secF (CEP49_02685): preprotein translocase subunit SecF [K03074]
  lepB (CEP49_07895): signal peptidase I [K03100; EC 3.4.21.89]
  CEP49_03490: signal peptidase II [K03101; EC 3.4.23.36]
  CEP49_05265: signal recognition particle protein [K03106; EC 3.6.5.4]
  CEP49_06005: signal recognition particle-docking protein FtsY [K03110]
  tatB (CEP49_02795): sec-independent protein translocase protein TatB [K03117]
  tatC (CEP49_02790): sec-independent protein translocase protein TatC [K03118]
